Glycolysis in Macrococcus brunensis

Class: Carbohydrate degradation. Proteins placed by automatic annotation (unreviewed entries).

Sub-pathway: D-glyceraldehyde 3-phosphate and glycerone phosphate from D-glucose
Step 2 of 4: glucose-6-phosphate isomerase (EC 5.3.1.9). Genes: pgi (ERX27_08315, A0A4R6BC77)
  alpha-D-glucose 6-phosphate = beta-D-fructose 6-phosphate [RHEA:11816]
Step 3 of 4: 6-phosphofructokinase (EC 2.7.1.11). Genes: pfkA (ERX27_02000, A0A4R6BFJ4)
  beta-D-fructose 6-phosphate + ATP = beta-D-fructose 1,6-bisphosphate + ADP + H(+) [RHEA:16109]
Step 4 of 4: fructose-bisphosphate aldolase (EC 4.1.2.13). Genes: ERX27_07020 (A0A4R6BD38)
  beta-D-fructose 1,6-bisphosphate = D-glyceraldehyde 3-phosphate + dihydroxyacetone phosphate [RHEA:14729]

Sub-pathway: D-glyceraldehyde 3-phosphate from glycerone phosphate
Step 1 of 1: triose-phosphate isomerase (EC 5.3.1.1). Genes: tpiA (ERX27_00210, A0A4R6BGD9)
  D-glyceraldehyde 3-phosphate = dihydroxyacetone phosphate [RHEA:18585]

Sub-pathway: pyruvate from D-glyceraldehyde 3-phosphate
Step 2 of 5: phosphoglycerate kinase (EC 2.7.2.3). Genes: pgk (ERX27_00215, A0A4R6BGL1)
  (2R)-3-phosphoglycerate + ATP = (2R)-3-phospho-glyceroyl phosphate + ADP [RHEA:14801]
Step 3 of 5: phosphoglycerate mutase (2,3-diphosphoglycerate-dependent) (EC 5.4.2.11); phosphoglycerate mutase (2,3-diphosphoglycerate-independent) (EC 5.4.2.12). Genes: gpmI (ERX27_00205, A0A4R6BG71)
  (2R)-2-phosphoglycerate = (2R)-3-phosphoglycerate [RHEA:15901]
Step 4 of 5: phosphopyruvate hydratase (EC 4.2.1.11). Genes: eno (ERX27_00200, A0A4R6BGE0)
  (2R)-2-phosphoglycerate = phosphoenolpyruvate + H2O [RHEA:10164]
Step 5 of 5: pyruvate kinase (EC 2.7.1.40). Genes: pyk (ERX27_01995, A0A4R6BFI9)
  pyruvate + ATP = phosphoenolpyruvate + ADP + H(+) [RHEA:18157]
